Novobiocin biosynthesis - Methanococcus voltae
KEGG pathway mvo00401
Organism: Methanococcus voltae (Prokaryotes > Archaea > Methanobacteriota > Methanococcus)
Projected from a reference pathway through KEGG orthologs, so not all of it need apply to this organism.
Class: Metabolism > Biosynthesis of other secondary metabolites

## Reactions
- L-Tyrosine <=> 3-(4-Hydroxyphenyl)pyruvate. L-Tyrosine + 2-Oxoglutarate <=> 3-(4-Hydroxyphenyl)pyruvate + L-Glutamate (R00734, EC 2.6.1.1, 2.6.1.9). Catalysed by aspartate aminotransferase: Mvol_0758; histidinol-phosphate aminotransferase: Mvol_0212.
- Prephenate => 3-(4-Hydroxyphenyl)pyruvate. Prephenate + NAD+ <=> 3-(4-Hydroxyphenyl)pyruvate + CO2 + NADH + H+ (R01728, EC 1.3.1.12). Catalysed by prephenate dehydrogenase: Mvol_1180.
